Protoheme biosynthesis in Thiobaca trueperi

Class: Porphyrin-containing compound metabolism. Proteins placed by automatic annotation (unreviewed entries).

Sub-pathway: protoheme from protoporphyrin-IX
Step 1 of 1: protoporphyrin ferrochelatase (EC 4.98.1.1); coproporphyrin ferrochelatase (EC 4.99.1.9). Genes: hemH (EDC35_101206, A0A4V2V274)
  heme b + 2 H(+) = protoporphyrin IX + Fe(2+) [RHEA:22584]
  Fe-coproporphyrin III + 2 H(+) = coproporphyrin III + Fe(2+) [RHEA:49572]
